One subsystem of AGORA2 Lachnospiraceae nov ERR2230114, a genome-scale metabolic model of Lachnospiraceae nov ERR2230114, version 2.01: 52 reactions and 24 genes.
Reactions are grouped by the subsystem they have in other AGORA2 strains.

- N-Acetyl-beta-D-mannosaminyl-1,4-N-acetyl-D- glucosaminyldiphosphoundecaprenol + 45 CDPglycerol <-> 45 CMP + 45 H+ + Prenol-45n teichoic acid in the cytoplasm. CDP-glycerol polyglycerophosphate glycerophosphotransferase, encoded by (ERR2230114.contigs.RAST.CDS.682 or ERR2230114.contigs.RAST.CDS.685 or ERR2230114.contigs.RAST.CDS.684) and unknown gene. MetaNetX MNXR28650.
- 45 D-alanine + 45 ATP + Prenol-45n teichoic acid -> 45 AMP + 45 H2O + 45 Diphosphate + Prenol-45n teichoic acid-alanine substituted in the cytoplasm. D-alanine-polyphosphoribitol ligase, no gene assigned. MetaNetX MNXR28649.
- Peptidoglycan polymer (n-1 subunits) + Prenol-45n teichoic acid-alanine substituted <-> glycerol teichoic acid (n=45), linked, D-ala substituted + Undecaprenyl phosphate in the cytoplasm. Teichoic acid D-alanine substituted export, encoded by (ERR2230114.contigs.RAST.CDS.676 or ERR2230114.contigs.RAST.CDS.579) and unknown gene. MetaNetX MNXR28654.
- UDP-N-acetyl-alpha-D-glucosamine(2-) + Undecaprenyl phosphate -> UMP + Undecaprenyl diphospho N-acetyl-glucosamine in the cytoplasm. UDP-N-acetylglucosamine:undecaprenylphosphate N-acetylglucosamine -1-phosphate transferase (EC 2.7.8.33), no gene assigned. MetaNetX MNXR81467.
- H2O + 30 UDP-N-acetyl-D-galactosamine(2-) + 30 UDPglucose <-> minor teichoic acid (acetylgalactosamine glucose phosphate, n=30) + 30 UDP + 30 UMP in the cytoplasm. Minor teichoic acid synthesis (n=30), no gene assigned. MetaNetX MNXR84311.
- UDP-N-acetylmuramoyl-L-alanyl-gamma-D-glutamyl-L-lysyl-D-alanyl-D-alanine + Undecaprenyl phosphate -> Undecaprenyl-diphospho-N-acetylmuramoyl-L-alanyl-gamma-D-glutamyl-L-lysyl-D-alanyl-D-alanine + UMP in the cytoplasm. phospho-N-acetylmuramoyl-pentapeptide-transferase (gamma-glutamate) (EC 2.7.8.13), encoded by ERR2230114.contigs.RAST.CDS.407. MetaNetX MNXR55822.
- Undecaprenyl-diphospho-N-acetylmuramoyl-L-alanyl-gamma-D-glutamyl-L-lysyl-D-alanyl-D-alanine + UDP-N-acetyl-alpha-D-glucosamine(2-) -> H+ + Undecaprenyl-diphospho-N-acetylmuramoyl-(N-acetylglucosamine)-L-alanyl-gamma-D-glutamyl-L-lysyl-D-alanyl-D-alanine + UDP in the cytoplasm. UDP-N-acetylglucosamine-N-acetylmuramyl-(pentapeptide)pyrophosphoryl-undecaprenol N-acetylglucosamine transferase (EC 2.4.1.227), encoded by ERR2230114.contigs.RAST.CDS.689. MetaNetX MNXR55984.
- ATP + Ammonium + Undecaprenyl-diphospho-N-acetylmuramoyl-(N-acetylglucosamine)-L-alanyl-gamma-D-glutamyl-L-lysyl-D-alanyl-D-alanine -> ADP + H+ + phosphate + Undecaprenyl-diphospho-N-acetylmuramoyl-(N-acetylglucosamine)-L-alanyl-D-isoglutaminyl-L-lysyl-D-alanyl-D-alanine in the cytoplasm. glutamine synthetase (uaaGgla) (EC 6.3.1.2), encoded by ERR2230114.contigs.RAST.CDS.2419. MetaNetX MNXR83020.
- Undecaprenyl phosphate + UDP-N-acetylmuramoyl-L-alanyl-D-glutamyl-meso-2,6-diaminopimeloyl-D-alanyl-D-alanine -> Undecaprenyl-diphospho-N-acetylmuramoyl-L-alanyl-D-glutamyl-meso-2,6-diaminopimeloyl-D-alanyl-D-alanine + UMP in the cytoplasm. phospho-N-acetylmuramoyl-pentapeptide-transferase (meso-2,6-diaminopimelate) (EC 2.7.8.13), encoded by ERR2230114.contigs.RAST.CDS.407. MetaNetX MNXR4101.
- UDP-N-acetyl-alpha-D-glucosamine(2-) + Undecaprenyl-diphospho-N-acetylmuramoyl-L-alanyl-D-glutamyl-meso-2,6-diaminopimeloyl-D-alanyl-D-alanine -> H+ + Undecaprenyl-diphospho-N-acetylmuramoyl-(N-acetylglucosamine)-L-ala-D-glu-meso-2,6-diaminopimeloyl-D-ala-D-ala + UDP in the cytoplasm. UDP-N-acetylglucosamine-N-acetylmuramyl-(pentapeptide)pyrophosphoryl-undecaprenol N-acetylglucosamine transferase (EC 2.4.1.227), encoded by ERR2230114.contigs.RAST.CDS.689. MetaNetX MNXR55985.
- ATP + Ammonium + Undecaprenyl-diphospho-N-acetylmuramoyl-(N-acetylglucosamine)-L-ala-D-glu-meso-2,6-diaminopimeloyl-D-ala-D-ala -> ADP + H+ + phosphate + Undecaprenyl-diphospho-N-acetylmuramoyl-(N-acetylglucosamine)-L-alanyl-D-glutaminyl-meso-2,6-diaminopimeloyl-D-alanyl-D-alanine in the cytoplasm. glutamine synthetase (uaagmda) (EC 6.3.1.2), encoded by ERR2230114.contigs.RAST.CDS.2419. MetaNetX MNXR83021.
- Peptidoglycan polymer (n-1 subunits) + H+ + Undecaprenyl-diphospho-N-acetylmuramoyl-(N-acetylglucosamine)-L-ala-D-glu-meso-2,6-diaminopimeloyl-D-ala-D-ala -> Peptidoglycan polymer (n subunits) + CO2 + Undecaprenyl diphosphate in the cytoplasm. Peptidoglycan subunit synthesis, encoded by ERR2230114.contigs.RAST.CDS.1415. MetaNetX MNXR67415.
- H2O + Undecaprenyl diphosphate -> H+ + phosphate + Undecaprenyl phosphate in the cytoplasm. undecaprenyl-diphosphatase (EC 3.6.1.27), encoded by ERR2230114.contigs.RAST.CDS.2031 or ERR2230114.contigs.RAST.CDS.431. MetaNetX MNXR55989.
- Peptidoglycan polymer (n-1 subunits) + Prenol-45n teichoic acid-glucose substituted <-> glycerol teichoic acid (n=45), linked, glucose substituted + Undecaprenyl phosphate in the cytoplasm. Teichoic acid glucose substituted export, encoded by (ERR2230114.contigs.RAST.CDS.676 or ERR2230114.contigs.RAST.CDS.579) and unknown gene. MetaNetX MNXR28653.
- Peptidoglycan polymer (n-1 subunits) + Prenol-45n teichoic acid <-> glycerol teichoic acid (n=45), linked, unsubstituted + Undecaprenyl phosphate in the cytoplasm. Teichoic acid unsubstituted export, encoded by unknown gene and (ERR2230114.contigs.RAST.CDS.579 or ERR2230114.contigs.RAST.CDS.676). MetaNetX MNXR28652.
- Prenol-45n teichoic acid + 45 UDPglucose <-> 45 H+ + Prenol-45n teichoic acid-glucose substituted + 45 UDP in the cytoplasm. Polyglycerol-phosphate alpha-glucosyltransferase, no gene assigned. MetaNetX MNXR80491.
- Acetyl-CoA + D-Glucosamine 1-phosphate -> N-Acetyl-D-glucosamine 1-phosphate + CoA + H+ in the cytoplasm. glucosamine-1-phosphate N-acetyltransferase (EC 2.3.1.157), encoded by unknown gene and ERR2230114.contigs.RAST.CDS.1837. MetaNetX MNXR2417.
- ATP + Ammonium + Undecaprenyl-diphospho-N-acetylmuramoyl-(N-acetylglucosamine)-L-alanyl-D-glutamyl-L-lysyl-D-alanyl-D-alanine -> ADP + H+ + phosphate + Undecaprenyl-diphospho-N-acetylmuramoyl-(N-acetylglucosamine)-L-alanyl-D-glutaminyl-L-lysyl-D-alanyl-D-alanine in the cytoplasm. glutamine synthetase (uaaAgld) (EC 6.3.1.2), encoded by ERR2230114.contigs.RAST.CDS.2419. MetaNetX MNXR83019.
- Glycerol 3-phosphate + fa6coa,Iso-C16:0 CoA Isohexadecanoyl-CoA <-> 1-hexadecanoyl-sn-glycerol 3-phosphate + CoA in the cytoplasm. Hexadecanoyl(palmitoyl)-glycerol-3-phosphate O-acyltransferase, encoded by (ERR2230114.contigs.RAST.CDS.1706 or ERR2230114.contigs.RAST.CDS.1363) and ERR2230114.contigs.RAST.CDS.1725. MetaNetX MNXR80496.
- 1,2-Diisoheptadecanoyl-sn-glycerol + UDPglucose <-> H+ + Monoglucosyl-1,2 diisoheptadecanoylglycerol + UDP in the cytoplasm. isoheptadecanoyl-UDP-glucosyltransferase (monoglucosyl), encoded by ERR2230114.contigs.RAST.CDS.1362. MetaNetX MNXR80528.
- Monoglucosyl-1,2 diisoheptadecanoylglycerol + UDPglucose <-> Diglucosyl-1,2 diisoheptadecanoylglycerol + H+ + UDP in the cytoplasm. isoheptadecanoyl-UDP-glucosyltransferase (diglucosyl), encoded by ERR2230114.contigs.RAST.CDS.1362. MetaNetX MNXR80519.
- 24 CDPglycerol + Diglucosyl-1,2 diisoheptadecanoylglycerol <-> 24 CMP + 24 H+ + Isoheptadecanoyllipoteichoic acid (n=24), linked, unsubstituted in the cytoplasm. isoheptadecanoyl-lipoteichoic acid synthesis (n=24), linked, unsubstituted (EC 2.7.8.12), encoded by ERR2230114.contigs.RAST.CDS.684 or ERR2230114.contigs.RAST.CDS.682 or ERR2230114.contigs.RAST.CDS.685. MetaNetX MNXR28749.
- 1,2-Diisopentadecanoyl-sn-glycerol + UDPglucose <-> H+ + Monoglucosyl-1,2 diisopentadecanoylglycerol + UDP in the cytoplasm. isopentadecanoyl-UDP-glucosyltransferase (monoglucosyl), encoded by ERR2230114.contigs.RAST.CDS.1362. MetaNetX MNXR80531.
- Monoglucosyl-1,2 diisopentadecanoylglycerol + UDPglucose <-> Diglucosyl-1,2 diisopentadecanoylglycerol + H+ + UDP in the cytoplasm. isopentadecanoyl-UDP-glucosyltransferase (diglucosyl), encoded by ERR2230114.contigs.RAST.CDS.1362. MetaNetX MNXR80522.
- 24 CDPglycerol + Diglucosyl-1,2 diisopentadecanoylglycerol <-> 24 CMP + 24 H+ + Isopentadecanoyllipoteichoic acid (n=24), linked, unsubstituted in the cytoplasm. isopentadecanoyl-lipoteichoic acid synthesis (n=24), linked, unsubstituted (EC 2.7.8.12), encoded by ERR2230114.contigs.RAST.CDS.684 or ERR2230114.contigs.RAST.CDS.682 or ERR2230114.contigs.RAST.CDS.685. MetaNetX MNXR28752.
- 1,2-Diisotetradecanoyl-sn-glycerol + UDPglucose <-> H+ + Monoglucosyl-1,2 diisotetradecanoylglycerol + UDP in the cytoplasm. isotetradecanoyl-UDP-glucosyltransferase (monoglucosyl), encoded by ERR2230114.contigs.RAST.CDS.1362. MetaNetX MNXR80530.
- Monoglucosyl-1,2 diisotetradecanoylglycerol + UDPglucose <-> Diglucosyl-1,2 diisotetradecanoylglycerol + H+ + UDP in the cytoplasm. isotetradecanoyl-UDP-glucosyltransferase (diglucosyl), encoded by ERR2230114.contigs.RAST.CDS.1362. MetaNetX MNXR80521.
- 24 CDPglycerol + Diglucosyl-1,2 diisotetradecanoylglycerol <-> 24 CMP + 24 H+ + Isotetradecanoyllipoteichoic acid (n=24), linked, unsubstituted in the cytoplasm. isotetradecanoyl-lipoteichoic acid synthesis (n=24), linked, unsubstituted (EC 2.7.8.12), encoded by ERR2230114.contigs.RAST.CDS.684 or ERR2230114.contigs.RAST.CDS.685 or ERR2230114.contigs.RAST.CDS.682. MetaNetX MNXR28751.
- 1,2-Diisohexadecanoyl-sn-glycerol + UDPglucose <-> H+ + Monoglucosyl-1,2 diisohexadecanoylglycerol + UDP in the cytoplasm. isohexadecanoyl-UDP-glucosyltransferase (monoglucosyl), encoded by ERR2230114.contigs.RAST.CDS.1362. MetaNetX MNXR80533.
- Monoglucosyl-1,2 diisohexadecanoylglycerol + UDPglucose <-> Diglucosyl-1,2 diisohexadecanoylglycerol + H+ + UDP in the cytoplasm. isohexadecanoyl-UDP-glucosyltransferase (diglucosyl), encoded by ERR2230114.contigs.RAST.CDS.1362. MetaNetX MNXR80524.
- 24 CDPglycerol + Diglucosyl-1,2 diisohexadecanoylglycerol <-> 24 CMP + 24 H+ + Isohexadecanoyllipoteichoic acid (n=24), linked, unsubstituted in the cytoplasm. isohexadecanoyl-lipoteichoic acid synthesis (n=24), linked, unsubstituted (EC 2.7.8.12), encoded by ERR2230114.contigs.RAST.CDS.682 or ERR2230114.contigs.RAST.CDS.685 or ERR2230114.contigs.RAST.CDS.684. MetaNetX MNXR28754.
- 1,2-Diacyl-sn-glycerol (ditetradecanoyl, n-C14:0) + UDPglucose <-> H+ + Monoglucosyl-1,2 dimyristoylglycerol + UDP in the cytoplasm. Myristoyl-UDP-glucosyltransferase monoglucosyl, encoded by ERR2230114.contigs.RAST.CDS.1362. MetaNetX MNXR80526.
- Monoglucosyl-1,2 dimyristoylglycerol + UDPglucose <-> Diglucosyl-1,2 dimyristoylglycerol + H+ + UDP in the cytoplasm. Myristoyl-UDP-glucosyltransferase diglucosyl, encoded by ERR2230114.contigs.RAST.CDS.1362. MetaNetX MNXR80517.
- 24 CDPglycerol + Diglucosyl-1,2 dimyristoylglycerol <-> 24 CMP + 24 H+ + Myristoyllipoteichoic acid (n=24), linked, unsubstituted in the cytoplasm. myristoyl-lipoteichoic acid synthesis (n=24), linked, unsubstituted (EC 2.7.8.12), encoded by ERR2230114.contigs.RAST.CDS.685 or ERR2230114.contigs.RAST.CDS.682 or ERR2230114.contigs.RAST.CDS.684. MetaNetX MNXR28747.
- D-Glucosamine 1-phosphate <-> D-Glucosamine 6-phosphate in the cytoplasm. phosphoglucosamine mutase (EC 5.4.2.10), encoded by ERR2230114.contigs.RAST.CDS.1468 or ERR2230114.contigs.RAST.CDS.178. MetaNetX MNXR4183.
- 1,2-Diacyl-sn-glycerol (dihexadecanoyl, n-C16:0) + UDPglucose <-> H+ + Monoglucosyl-1,2 dipalmitoylglycerol + UDP in the cytoplasm. Palmitoyl-UDP-glucosyltransferase monoglucosyl, encoded by ERR2230114.contigs.RAST.CDS.1362. MetaNetX MNXR80525.
- Monoglucosyl-1,2 dipalmitoylglycerol + UDPglucose <-> Diglucosyl-1,2 dipalmitoylglycerol + H+ + UDP in the cytoplasm. Palmitoyl-UDP-glucosyltransferase diglucosyl, encoded by ERR2230114.contigs.RAST.CDS.1362. MetaNetX MNXR80516.
- 24 CDPglycerol + Diglucosyl-1,2 dipalmitoylglycerol <-> 24 CMP + 24 H+ + Palmitoyllipoteichoic acid (n=24), linked, unsubstituted in the cytoplasm. palmitoyl-lipoteichoic acid synthesis (n=24), linked, unsubstituted (EC 2.7.8.12), encoded by ERR2230114.contigs.RAST.CDS.682 or ERR2230114.contigs.RAST.CDS.685 or ERR2230114.contigs.RAST.CDS.684. MetaNetX MNXR28746.
- Glycerol 3-phosphate + Stearoyl-CoA (n-C18:0CoA) -> 1-octadecanoyl-sn-glycerol 3-phosphate + CoA in the cytoplasm. Stearoyl-glycerol-3-phosphate O-acyltransferase, encoded by (ERR2230114.contigs.RAST.CDS.1706 or ERR2230114.contigs.RAST.CDS.1363) and ERR2230114.contigs.RAST.CDS.1725. MetaNetX MNXR92341.
- 1,2-Diacyl-sn-glycerol (dioctadecanoyl, n-C18:0) + UDPglucose -> H+ + Monoglucosyl-1,2 distearoylglycerol + UDP in the cytoplasm. Stearoyl-UDP-glucosyltransferase monoglucosyl, encoded by ERR2230114.contigs.RAST.CDS.1362. MetaNetX MNXR94335.
- Monoglucosyl-1,2 distearoylglycerol + UDPglucose -> Diglucosyl-1,2 distearoylglycerol + H+ + UDP in the cytoplasm. Stearoyl-UDP-glucosyltransferase diglucosyl, encoded by ERR2230114.contigs.RAST.CDS.1362. MetaNetX MNXR80518.
- 24 CDPglycerol + Diglucosyl-1,2 distearoylglycerol <-> 24 CMP + 24 H+ + Stearoyllipoteichoic acid (n=24), linked, unsubstituted in the cytoplasm. stearoyl-lipoteichoic acid synthesis (n=24), linked, unsubstituted (EC 2.7.8.12), encoded by ERR2230114.contigs.RAST.CDS.682 or ERR2230114.contigs.RAST.CDS.685 or ERR2230114.contigs.RAST.CDS.684. MetaNetX MNXR28748.
- Glycerol 3-phosphate + Tetradecanoyl-CoA (n-C14:0CoA) <-> 1-tetradecanoyl-sn-glycerol 3-phosphate + CoA in the cytoplasm. Tetradecanoyl-CoA(myristoyl)-glycerol-3-phosphate O-acyltransferase, encoded by ERR2230114.contigs.RAST.CDS.1725 and (ERR2230114.contigs.RAST.CDS.1363 or ERR2230114.contigs.RAST.CDS.1706). MetaNetX MNXR28660.
- dTDP-4-dehydro-6-deoxy-alpha-D-glucose(2-) -> dTDP-4-dehydro-6-deoxy-L-mannose(2-) in the cytoplasm. DTDP-4-Dehydrorhamnose 3, 5-Epimerase (EC 5.1.3.13), encoded by ERR2230114.contigs.RAST.CDS.489. MetaNetX MNXR74752.
- 24 CDPglycerol + Diglucosyl-1,2 dianteisopentadecanoylglycerol <-> Anteisopentadecanoyllipoteichoic acid (n=24), linked, unsubstituted + 24 CMP + 24 H+ in the cytoplasm. anteisopentadecanoyl-lipoteichoic acid synthesis (n=24), linked, unsubstituted (EC 2.7.8.12), encoded by ERR2230114.contigs.RAST.CDS.682 or ERR2230114.contigs.RAST.CDS.685 or ERR2230114.contigs.RAST.CDS.684. MetaNetX MNXR28753.
- 24 CDPglycerol + Diglucosyl-1,2 dianteisoheptadecanoylglycerol <-> Anteisoheptadecanoyllipoteichoic acid (n=24), linked, unsubstituted + 24 CMP + 24 H+ in the cytoplasm. anteisoheptadecanoyl-lipoteichoic acid synthesis (n=24), linked, unsubstituted (EC 2.7.8.12), encoded by ERR2230114.contigs.RAST.CDS.682 or ERR2230114.contigs.RAST.CDS.685 or ERR2230114.contigs.RAST.CDS.684. MetaNetX MNXR28750.
- H+ + NADPH + UDP-N-acetyl-3-O-(1-carboxyvinyl)-D-glucosamine -> NADP+ + UDP-N-acetylmuramate in the cytoplasm. UDP-N-acetylenolpyruvoylglucosamine reductase (EC 1.1.1.158), encoded by ERR2230114.contigs.RAST.CDS.2081. MetaNetX MNXR55988.
- L-alanine + ATP + UDP-N-acetylmuramate -> ADP + H+ + phosphate + UDP-N-acetylmuramoyl-L-alanine in the cytoplasm. UDP-N-acetylmuramoyl-L-alanine synthetase (EC 6.3.2.8), encoded by ERR2230114.contigs.RAST.CDS.1997. MetaNetX MNXR55986.
- ATP + D-Glutamate + UDP-N-acetylmuramoyl-L-alanine -> ADP + H+ + phosphate + UDP-N-acetylmuramoyl-L-alanyl-D-glutamate in the cytoplasm. UDP-N-acetylmuramoyl-L-alanyl-D-glutamate synthetase (EC 6.3.2.9), encoded by ERR2230114.contigs.RAST.CDS.437. MetaNetX MNXR5205.
- meso-2,6-Diaminoheptanedioate + ATP + UDP-N-acetylmuramoyl-L-alanyl-D-glutamate -> ADP + H+ + phosphate + UDP-N-acetylmuramoyl-L-alanyl-D-gamma-glutamyl-meso-2,6-diaminopimelate in the cytoplasm. UDP-N-acetylmuramoyl-L-alanyl-D-glutamyl-meso-2,6-diaminopimelate synthetase (EC 6.3.2.13), encoded by ERR2230114.contigs.RAST.CDS.1748. MetaNetX MNXR5186.
- D-Alanyl-D-alanine + ATP + UDP-N-acetylmuramoyl-L-alanyl-D-gamma-glutamyl-meso-2,6-diaminopimelate -> ADP + H+ + phosphate + UDP-N-acetylmuramoyl-L-alanyl-D-glutamyl-meso-2,6-diaminopimeloyl-D-alanyl-D-alanine in the cytoplasm. UDP-N-acetylmuramoyl-L-alanyl-D-glutamyl-meso-2,6-diaminopimeloyl-D-alanyl-D-alanine synthetase (EC 6.3.2.15), no gene assigned. MetaNetX MNXR5251.
- Farnesyl diphosphate + 8 Isopentenyl diphosphate -> 8 Diphosphate + Undecaprenyl diphosphate in the cytoplasm. Undecaprenyl diphosphate synthase (EC 2.5.1.31), encoded by ERR2230114.contigs.RAST.CDS.471. MetaNetX MNXR55990.

Subsystem: Cell wall biosynthesis